A KEGG organism pathway
Organism: Fopius arisanus (Eukaryotes > Animals > Insects > Hymenoptera)
Projected from a reference pathway through KEGG orthologs, so not all of it need apply to this organism.

Reaction sequence 1:
(1) 3-Phospho-D-glycerate <=> 3-Phosphonooxypyruvate. 3-Phospho-D-glycerate + NAD+ <=> 3-Phosphonooxypyruvate + NADH + H+ (R01513, EC 1.1.1.95). Catalysed by D-3-phosphoglycerate dehydrogenase / 2-oxoglutarate reductase: 105269371.
(2) 3-Phosphonooxypyruvate <=> O-Phospho-L-serine. O-Phospho-L-serine + 2-Oxoglutarate <=> 3-Phosphonooxypyruvate + L-Glutamate (R04173, EC 2.6.1.52). Catalysed by phosphoserine aminotransferase: 105268113.
(3) O-Phospho-L-serine => L-Serine. O-Phospho-L-serine + H2O <=> L-Serine + Orthophosphate (R00582, EC 3.1.3.3). Catalysed by phosphoserine phosphatase: aay (105272881).

Reaction sequence 2:
(1) Glycine + Lipoylprotein <=> [Protein]-S8-aminomethyldihydrolipoyllysine + CO2 (R03425, EC 1.4.4.2). Catalysed by glycine cleavage system P protein (glycine dehydrogenase): 105269895.
(2) [Protein]-S8-aminomethyldihydrolipoyllysine + Tetrahydrofolate <=> Dihydrolipoylprotein + 5,10-Methylenetetrahydrofolate + Ammonia (R04125, EC 2.1.2.10). Catalysed by glycine cleavage system T protein (aminomethyltransferase): 105265706.
(3) Dihydrolipoylprotein => Lipoylprotein. Dihydrolipoylprotein + NAD+ <=> Lipoylprotein + NADH + H+ (R03815, EC 1.8.1.4). Catalysed by dihydrolipoyl dehydrogenase: 105269149.
(4) From the substrate of step 2: Glycine + Tetrahydrofolate => Ammonia + 5,10-Methylenetetrahydrofolate. Glycine + Tetrahydrofolate + NAD+ <=> 5,10-Methylenetetrahydrofolate + Ammonia + CO2 + NADH + H+ (R01221, EC 1.4.1.27). Catalysed by glycine cleavage system P protein (glycine dehydrogenase): 105269895; dihydrolipoyl dehydrogenase: 105269149; glycine cleavage system T protein (aminomethyltransferase): 105265706; glycine cleavage system H protein: ppl (105273375).

Reaction sequence 3:
(1) L-Serine + L-Homocysteine => L-Cystathionine. L-Serine + L-Homocysteine <=> L-Cystathionine + H2O (R01290, EC 4.2.1.22). Catalysed by cystathionine beta-synthase: Cbs (105268383).
(2) L-Cystathionine <=> L-Cysteine. L-Cystathionine + H2O <=> L-Cysteine + Ammonia + 2-Oxobutanoate (R01001, EC 4.4.1.1). Catalysed by cystathionine gamma-lyase: Cth (105264538).

Further reactions:
* Glycine <=> L-Serine. 5,10-Methylenetetrahydrofolate + Glycine + H2O <=> Tetrahydrofolate + L-Serine (R00945, EC 2.1.2.1). Catalysed by glycine hydroxymethyltransferase: Shmt (105267594).
* Sarcosine => Glycine. Sarcosine + Tetrahydrofolate + Electron-transferring flavoprotein <=> Glycine + 5,10-Methylenetetrahydrofolate + Reduced electron-transferring flavoprotein (R00611, EC 1.5.8.3). Catalysed by sarcosine dehydrogenase: Sardh (105267456).
* Betaine aldehyde => Betaine. Betaine aldehyde + NAD+ + H2O <=> Betaine + NADH + 2 H+ (R02565, EC 1.2.1.8). Catalysed by aldehyde dehydrogenase family 7 member A1: Aldh7A1 (105269842).
* Betaine aldehyde => Betaine. Betaine aldehyde + NADP+ + H2O <=> Betaine + NADPH + 2 H+ (R02566, EC 1.2.1.8). Catalysed by aldehyde dehydrogenase family 7 member A1: Aldh7A1.
* L-Threonine <=> Glycine. L-Threonine <=> Glycine + Acetaldehyde (R00751, EC 4.1.2.48). Catalysed by threonine aldolase: 105270797, 105270798.
* Glycine => Glyoxylate. Glycine + H2O + Oxygen <=> Glyoxylate + Ammonia + Hydrogen peroxide (R00366, EC 1.4.3.3). Catalysed by D-amino-acid oxidase: Daao2 (105265074).
* Glycine <=> Sarcosine. S-Adenosyl-L-methionine + Glycine <=> S-Adenosyl-L-homocysteine + Sarcosine (R00367, EC 2.1.1.20). Catalysed by glycine N-methyltransferase: Gnmt (105269615).
* Glycine <=> L-2-Amino-3-oxobutanoic acid. Acetyl-CoA + Glycine <=> CoA + L-2-Amino-3-oxobutanoic acid (R00371, EC 2.3.1.29). Catalysed by glycine C-acetyltransferase: Gcat (105262688).
* Aminoacetone => Methylglyoxal. Aminoacetone + H2O + Oxygen <=> Methylglyoxal + Ammonia + Hydrogen peroxide (R02529, EC 1.4.3.4). Catalysed by monoamine oxidase: shps (105269596).
* Glycine <=> Glyoxylate. Glycine + 2-Oxoglutarate <=> Glyoxylate + L-Glutamate (R00372, EC 2.6.1.44). Catalysed by alanine-glyoxylate transaminase / (R)-3-amino-2-methylpropionate-pyruvate transaminase: 105273947; alanine-glyoxylate transaminase / serine-glyoxylate transaminase / serine-pyruvate transaminase: Agxt (105269007).
* Glycine => 5-Aminolevulinate. Succinyl-CoA + Glycine <=> 5-Aminolevulinate + CoA + CO2 (R00830, EC 2.3.1.37). Catalysed by 5-aminolevulinate synthase: Alas (105272197).
* Glycine <=> L-Allothreonine. L-Allothreonine <=> Glycine + Acetaldehyde (R06171, EC 4.1.2.48). Catalysed by threonine aldolase: 105270797, 105270798.
* L-Threonine => L-2-Amino-3-oxobutanoic acid. L-Threonine + NAD+ <=> L-2-Amino-3-oxobutanoic acid + NADH + H+ (R01465, EC 1.1.1.103). Catalysed by threonine 3-dehydrogenase: Tdh (105270721).
* L-Serine <=> Hydroxypyruvate. L-Serine + Pyruvate <=> Hydroxypyruvate + L-Alanine (R00585, EC 2.6.1.51). Catalysed by alanine-glyoxylate transaminase / serine-glyoxylate transaminase / serine-pyruvate transaminase: Agxt.
* L-Serine <=> Glycine. L-Serine + Glyoxylate <=> Hydroxypyruvate + Glycine (R00588, EC 2.6.1.45). Catalysed by alanine-glyoxylate transaminase / serine-glyoxylate transaminase / serine-pyruvate transaminase: Agxt.
* L-Serine => L-Cysteine. L-Serine + Hydrogen sulfide <=> L-Cysteine + H2O (R00891, EC 4.2.1.22). Catalysed by cystathionine beta-synthase: Cbs.
* D-Glycerate => 2-Phospho-D-glycerate. D-Glycerate + ATP <=> 2-Phospho-D-glycerate + ADP (R08572, EC 2.7.1.165). Catalysed by glycerate 2-kinase: 105271206, 105271210.
* 2-Phospho-D-glycerate <=> 3-Phospho-D-glycerate (R01518, EC 5.4.2.11). Catalysed by 2,3-bisphosphoglycerate-dependent phosphoglycerate mutase: Pglym78 (105267105).

Name of this pathway: Glycine, serine and threonine metabolism - Fopius arisanus
KEGG pathway fas00260
Class: Metabolism > Amino acid metabolism

Modules complete in this genome:
* Serine biosynthesis, glycerate-3P => serine (M00020)
* Cysteine biosynthesis, homocysteine + serine => cysteine (M00338)
* Glycine cleavage system (M00621)
